AMP biosynthesis via de novo pathway in Segatella baroniae F0067

Class: Purine metabolism. Proteins placed by automatic annotation (unreviewed entries).

Sub-pathway: AMP from IMP
Step 1 of 2: adenylosuccinate synthase (EC 6.3.4.4). Genes: purA (HMPREF9135_2433, U2P5S8)
  IMP + L-aspartate + GTP = N(6)-(1,2-dicarboxyethyl)-AMP + GDP + phosphate + 2 H(+) [RHEA:15753]
Step 2 of 2: adenylosuccinate lyase (EC 4.3.2.2). Genes: purB (HMPREF9135_2049, U2QIC9)
  N(6)-(1,2-dicarboxyethyl)-AMP = fumarate + AMP [RHEA:16853]
  (2S)-2-[5-amino-1-(5-phospho-beta-D-ribosyl)imidazole-4-carboxamido]succinate = 5-amino-1-(5-phospho-beta-D-ribosyl)imidazole-4-carboxamide + fumarate [RHEA:23920]
